Organism: Carpinus fangiana
Source: MapMan bin assignment (PLAZA 5.0)

Genes assigned to this bin (2):
- Cfa016351
- Cfa012866

MapMan bin: Protein modification > glycosylation > O-linked glycosylation > hydroxyproline O-linked glycosylation > hydroxyproline-O-galactosyltransferase (HPGT)
Identifier: 18.1.2.1.2
Parent bin: Protein modification > glycosylation > O-linked glycosylation > hydroxyproline O-linked glycosylation
